DDF2 targets
Camelina sativa, PlantRegMap

Transcription factor gene: Csa16g055750
Product: Integrase-type DNA-binding superfamily protein
Method: promoter motif matches that lie in conserved elements or pass the FunTFBS conservation filter

Targets with a functional binding site (FunTFBS) (8):
Csa02g055780, Csa03g024790, Csa04g034970, Csa05g002930, Csa11g087550, Csa13g006710, Csa19g013930, Csa20g005940
